1,4-dihydroxy-2-naphthoate biosynthesis in Actinomadura kijaniata

Class: Quinol/quinone metabolism. Proteins placed by automatic annotation (unreviewed entries).

Sub-pathway: 1,4-dihydroxy-2-naphthoate from chorismate
Step 2 of 7: 2-succinyl-5-enolpyruvyl-6-hydroxy-3-cyclohexene-1-carboxylic-acid synthase (EC 2.2.1.9). Genes: menD (HNR61_004545, A0A7W3LRE2)
  isochorismate + 2-oxoglutarate + H(+) = 5-enolpyruvoyl-6-hydroxy-2-succinyl-cyclohex-3-ene-1-carboxylate + CO2 [RHEA:25593]
Step 4 of 7: o-succinylbenzoate synthase (EC 4.2.1.113). Genes: menC (HNR61_004544, A0A7W3LRG2)
  (1R,6R)-6-hydroxy-2-succinyl-cyclohexa-2,4-diene-1-carboxylate = 2-succinylbenzoate + H2O [RHEA:10196]
Step 6 of 7: 1,4-dihydroxy-2-naphthoyl-CoA synthase (EC 4.1.3.36). Genes: menB (HNR61_004543, A0A7W3LRH9)
  2-succinylbenzoyl-CoA + H(+) = 1,4-dihydroxy-2-naphthoyl-CoA + H2O [RHEA:26562]

Not placed at a step:
Other members. Genes: HNR61_009075 (A0A7W3M026), HNR61_004426 (A0A7W3QMP6)
